Circadian entrainment - Trichechus manatus latirostris (Florida manatee)
KEGG pathway tmu04713
Organism: Trichechus manatus latirostris (Florida manatee) (Eukaryotes > Animals > Mammals > other Eutheria)
Derived from the reference map by orthology, which does not show that the pathway is active here.
Class: Organismal Systems > Environmental adaptation

## Interactions and regulation (reference wiring, genes placed by orthology)
* Key: -> activation, -| inhibition, => induced expression, =| repressed expression, --- binding, -+- dissociation, ..> indirect effect, -/- lost interaction, ... state change.
* ITPR1/ITPR3 is linked to NOS1 and CALM3 group (CALM3, CALML4, CALM2, CALM1, CALML6, 101358846 [CALM], 101359111 [CALM]) via Calcium cation
* CALM3 group -> CAMK2B group (CAMK2B, CAMK2D, CAMK2A, CAMK2G)
* CAMK2B group -> NOS1 (phosphorylation)
* CAMK2B group -> MAPK3/MAPK1 (indirect effect)
* NOS1 is linked to MAPK3/MAPK1 and RASD1 via Nitric oxide
* NOS1 --- CUNH1orf226
* CUNH1orf226 --- RASD1
* RASD1 -> GNAI2 group (GNAI2, GNAI1, GNAI3, GNAO1, GNB1, GNB2, GNB3, GNB4, GNB5, GNG2, GNG3, GNG4, GNG5, GNG7, GNG8, GNG10, GNG11, GNG12, GNG14, GNG13, GNGT1, GNGT2)
* GNAI2 group -> MAPK3/MAPK1 (indirect effect)
* MAPK3/MAPK1 -> RPS6KA5 (phosphorylation)
* RPS6KA5 -> CREB1 (phosphorylation)
* CREB1 => PER1/PER2/PER3; FOS
* RYR1/RYR2/RYR3 is linked to NOS1 and CALM3 group via Calcium cation
* L-Glutamate is linked to GRIA1 group (GRIA1, GRIA2, GRIA3, GRIA4) and GRIN1 group (GRIN1, GRIN2A, GRIN2B, GRIN2C, GRIN2D) (relation type not given)
* GRIN1 group is linked to NOS1 and CALM3 group via Calcium cation
* GRIN1 group -> CACNA1G/CACNA1H/CACNA1I (indirect effect)
* CACNA1G/CACNA1H/CACNA1I is linked to NOS1 and CALM3 group via Calcium cation
* GRIA1 group -> GRIN1 group (indirect effect)
* GRIN1 group -> CACNA1C/CACNA1D (indirect effect)
* CACNA1C/CACNA1D is linked to CALM3 group and NOS1 via Calcium cation
* NOS1 is linked to GUCY1A1 group (GUCY1A1, GUCY1A2, GUCY1B1, 101347250 [GUCY1B]) via Nitric oxide
* GUCY1A1 group is linked to PRKG2 via 3',5'-Cyclic GMP
* PRKG2 -> CREB1 (indirect effect)
* ADCYAP1 -> ADCYAP1R1
* ADCYAP1R1 -> GNAS group (GNAS, GNB1, GNB2, GNB3, GNB4, GNB5, GNG2, GNG3, GNG4, GNG5, GNG7, GNG8, GNG10, GNG11, GNG12, GNG14, GNG13, GNGT1, GNGT2, 101348142 [GNAS])
* GNAS group -> ADCY1 group (ADCY1, ADCY2, ADCY3, ADCY4, ADCY5, ADCY6, ADCY7, ADCY8, ADCY9, ADCY10)
* ADCY1 group is linked to PRKACB/PRKACA via 3',5'-Cyclic AMP
* PRKACB/PRKACA -> CREB1 (phosphorylation)
* PRKACB/PRKACA -> RPS6KA5 (indirect effect)
* ADCYAP1R1 -> GNAS/101348142 [GNAS]
* GNAS/101348142 [GNAS] -> ADCY1 group
* GNAS/101348142 [GNAS] -+- GNB1 group (GNB1, GNB2, GNB3, GNB4, GNB5, GNG2, GNG3, GNG4, GNG5, GNG7, GNG8, GNG10, GNG11, GNG12, GNG14, GNG13, GNGT1, GNGT2)
* GNB1 group -> MAPK3/MAPK1 (indirect effect)
* RASD1 -| GNB1 group; PRKACB/PRKACA (indirect effect)
* Melatonin is linked to MTNR1B and MTNR1A (relation type not given)
* MTNR1B -> GNAI1 group (GNAI2, GNAI1, GNAI3, GNB1, GNB2, GNB3, GNB4, GNB5, GNG2, GNG3, GNG4, GNG5, GNG7, GNG8, GNG10, GNG11, GNG12, GNG14, GNG13, GNGT1, GNGT2); GNB2 group (GNB1, GNB2, GNB3, GNB4, GNB5, GNG2, GNG3, GNG4, GNG5, GNG7, GNG8, GNG10, GNG11, GNG12, GNG14, GNG13, GNGT1, GNGT2, 101347192 [GNAQ])
* GNAI1 group -| ADCY1 group
* GNB2 group -> PLCB3 group (PLCB3, PLCB2, PLCB1, PLCB4)
* PLCB3 group is linked to PRKCA/PRKCB/PRKCG via Diacylglycerol
* MTNR1A -> GNAI1 group
* GNAI1 group -> KCNJ3 group (KCNJ3, KCNJ6, KCNJ9, KCNJ5)

## Genes
* CALM3 (101346240): calmodulin-3 [K02183]
* CALML4 (101346473): calmodulin-like protein 4 [K02183]
* CALM2 (101347126): calmodulin-2 isoform X2 [K02183]
* CALM1 (101358487): calmodulin [K02183]
* 101358846: LOW QUALITY PROTEIN: calmodulin-like protein 3 [K02183]
* 101359111: calmodulin-like [K02183]
* CALML6 (101361121): LOW QUALITY PROTEIN: calmodulin-like protein 6 [K02183]
* PER2 (101346172): period circadian protein homolog 2 [K02633]
* PRKCA (101348250): protein kinase C alpha type isoform X2 [K02677; EC 2.7.11.13]
* MTNR1A (101342942): melatonin receptor type 1A [K04285]
* MTNR1B (101350227): LOW QUALITY PROTEIN: melatonin receptor type 1B [K04286]
* PRKACB (101342638): cAMP-dependent protein kinase catalytic subunit beta isoform X1 [K04345; EC 2.7.11.11]
* PRKACA (101348995): cAMP-dependent protein kinase catalytic subunit alpha [K04345; EC 2.7.11.11]
* GNG12 (101351188): guanine nucleotide-binding protein G(I)/G(S)/G(O) subunit gamma-12 [K04347]
* GNG14 (111819060): putative guanine nucleotide-binding protein G(I)/G(S)/G(O) subunit gamma-14 [K04347]
* MAPK3 (101340589): mitogen-activated protein kinase 1/3 [K04371; EC 2.7.11.24]
* MAPK1 (101358526): mitogen-activated protein kinase 1/3 [K04371; EC 2.7.11.24]
* FOS (101357016): proto-oncogene c-Fos [K04379]
* RPS6KA5 (101358750): ribosomal protein S6 kinase alpha-5 [K04445; EC 2.7.11.1]
* CAMK2B (101353082): calcium/calmodulin-dependent protein kinase (CaM kinase) II [K04515; EC 2.7.11.17]
* CAMK2D (101353435): calcium/calmodulin-dependent protein kinase (CaM kinase) II [K04515; EC 2.7.11.17]
* CAMK2A (101359224): calcium/calmodulin-dependent protein kinase (CaM kinase) II [K04515; EC 2.7.11.17]
* CAMK2G (101361961): calcium/calmodulin-dependent protein kinase (CaM kinase) II [K04515; EC 2.7.11.17]
* GNAO1 (101357613): guanine nucleotide-binding protein G(o) subunit alpha isoform X1 [K04534]
* GNB1 (101350742): guanine nucleotide-binding protein G(I)/G(S)/G(T) subunit beta-1 [K04536]
* GNB2 (101345319): guanine nucleotide-binding protein G(I)/G(S)/G(T) subunit beta-2 [K04537]
* GNB4 (101348280): guanine nucleotide-binding protein subunit beta-4 [K04538]
* GNB5 (101341327): guanine nucleotide-binding protein subunit beta-5 [K04539]
* GNG3 (101342107): guanine nucleotide-binding protein G(I)/G(S)/G(O) subunit gamma-3 [K04540]
* GNG4 (101357541): guanine nucleotide-binding protein G(I)/G(S)/G(O) subunit gamma-4 [K04541]
* GNG5 (101345326): guanine nucleotide-binding protein G(I)/G(S)/G(O) subunit gamma-5 [K04542]
* GNG7 (101347845): guanine nucleotide-binding protein G(I)/G(S)/G(O) subunit gamma-7 isoform X2 [K04543]
* GNG8 (111821467): guanine nucleotide-binding protein G(I)/G(S)/G(O) subunit gamma-8 [K04544]
* GNG10 (111819711): guanine nucleotide-binding protein G(I)/G(S)/G(O) subunit gamma-10 [K04545]
* GNG11 (101341777): guanine nucleotide-binding protein G(I)/G(S)/G(O) subunit gamma-11 [K04546]
* GNG13 (101351136): guanine nucleotide-binding protein G(I)/G(S)/G(O) subunit gamma-13 [K04547]
* GNGT1 (101342034): guanine nucleotide-binding protein G(T) subunit gamma-T1 [K04548]
* GNGT2 (101360148): guanine nucleotide-binding protein G(I)/G(S)/G(O) subunit gamma-T2 [K04549]
* ADCYAP1R1 (101347453): pituitary adenylate cyclase-activating polypeptide type I receptor isoform X1 [K04587]
* GNAI2 (101341952): guanine nucleotide-binding protein G(i) subunit alpha-2 isoform X1 [K04630]
* GNAI1 (101343271): guanine nucleotide-binding protein G(i) subunit alpha-1 [K04630]
* GNAI3 (101346092): guanine nucleotide-binding protein G(k) subunit alpha [K04630]
* 101348142: guanine nucleotide-binding protein G(s) subunit alpha [K04632]
* GNAS (101361837): guanine nucleotide-binding protein G(s) subunit alpha [K04632]
* 101347192: guanine nucleotide-binding protein G(q) subunit alpha [K04634]
* CACNA1C (101360945): voltage-dependent L-type calcium channel subunit alpha-1C isoform X1 [K04850]
* CACNA1D (101357085): voltage-dependent L-type calcium channel subunit alpha-1D isoform X1 [K04851]
* CACNA1G (101351856): voltage-dependent T-type calcium channel subunit alpha-1G isoform X1 [K04854]
* CACNA1H (101344111): voltage-dependent T-type calcium channel subunit alpha-1H [K04855]
* CACNA1I (101345870): voltage-dependent T-type calcium channel subunit alpha-1I [K04856]
* ITPR1 (101346534): inositol 1,4,5-trisphosphate receptor type 1 [K04958]
* ITPR3 (101354392): inositol 1,4,5-trisphosphate receptor type 3 [K04960]
* RYR1 (101351543): ryanodine receptor 1 [K04961]
* RYR2 (101346209): ryanodine receptor 2 [K04962]
* RYR3 (101347686): ryanodine receptor 3 [K04963]
* KCNJ3 (101354503): G protein-activated inward rectifier potassium channel 1 isoform X1 [K04997]
* KCNJ5 (101341082): G protein-activated inward rectifier potassium channel 4 [K04999]
* KCNJ6 (101359245): G protein-activated inward rectifier potassium channel 2 [K05000]
* KCNJ9 (101356093): G protein-activated inward rectifier potassium channel 3 [K05002]
* GRIA1 (101351830): glutamate receptor 1 isoform X1 [K05197]
* GRIA2 (101358855): glutamate receptor 2 isoform X1 [K05198]
* GRIA3 (101345464): glutamate receptor 3 isoform X1 [K05199]
* GRIA4 (101354195): glutamate receptor 4 [K05200]
* GRIN1 (101349517): glutamate receptor ionotropic, NMDA 1 isoform X1 [K05208]
* GRIN2A (101353799): glutamate receptor ionotropic, NMDA 2A isoform X1 [K05209]
* GRIN2B (101340402): glutamate receptor ionotropic, NMDA 2B [K05210]
* GRIN2C (101355341): glutamate receptor ionotropic, NMDA 2C [K05211]
* GRIN2D (101358510): glutamate receptor ionotropic, NMDA 2D [K05212]
* ADCYAP1 (101344270): pituitary adenylate cyclase-activating polypeptide [K05262]
* PLCB3 (101344242): 1-phosphatidylinositol 4,5-bisphosphate phosphodiesterase beta-3 [K05858; EC 3.1.4.11]
* PLCB2 (101349967): 1-phosphatidylinositol 4,5-bisphosphate phosphodiesterase beta-2 isoform X1 [K05858; EC 3.1.4.11]
* PLCB1 (101352296): 1-phosphatidylinositol 4,5-bisphosphate phosphodiesterase beta-1 isoform X1 [K05858; EC 3.1.4.11]
* PLCB4 (101361375): 1-phosphatidylinositol 4,5-bisphosphate phosphodiesterase beta-4 [K05858; EC 3.1.4.11]
* CREB1 (101356881): cyclic AMP-responsive element-binding protein 1 isoform X1 [K05870]
* GNB3 (101355136): guanine nucleotide-binding protein G(I)/G(S)/G(T) subunit beta-3 [K07825]
* GNG2 (101352593): guanine nucleotide-binding protein G(I)/G(S)/G(O) subunit gamma-2 isoform X1 [K07826]
* RASD1 (101353504): RAS, dexamethasone-induced Ras-related protein 1 [K07843]
* ADCY1 (101354868): adenylate cyclase 1 [K08041; EC 4.6.1.1]
* ADCY2 (101360334): adenylate cyclase 2 [K08042; EC 4.6.1.1]
* ADCY3 (101349290): adenylate cyclase 3 [K08043; EC 4.6.1.1]
* ADCY4 (101350438): adenylate cyclase 4 [K08044; EC 4.6.1.1]
* ADCY5 (101346041): adenylate cyclase 5 [K08045; EC 4.6.1.1]
* ADCY6 (101349243): adenylate cyclase 6 [K08046; EC 4.6.1.1]
* ADCY7 (101341715): adenylate cyclase 7 [K08047; EC 4.6.1.1]
* ADCY8 (101350704): adenylate cyclase 8 [K08048; EC 4.6.1.1]
* ADCY9 (101344705): adenylate cyclase 9 [K08049; EC 4.6.1.1]
* ADCY10 (101355469): adenylate cyclase type 10 isoform X1 [K11265; EC 4.6.1.1]
* GUCY1A1 (101357819): guanylate cyclase soluble subunit alpha-3 isoform X1 [K12318; EC 4.6.1.2]
* GUCY1A2 (101360343): guanylate cyclase soluble subunit alpha-2 [K12318; EC 4.6.1.2]
* GUCY1B1 (101344143): guanylate cyclase soluble subunit beta-1 [K12319; EC 4.6.1.2]
* 101347250: guanylate cyclase soluble subunit beta-2-like [K12319; EC 4.6.1.2]
* NOS1 (101342004): nitric oxide synthase, brain [K13240; EC 1.14.13.39]
* CUNH1orf226 (101353775): uncharacterized protein C1orf226 homolog isoform X1 [K16513]
* PRKG2 (101346076): cGMP-dependent protein kinase 2 isoform X1 [K19477; EC 2.7.11.12]
* PRKCB (101356454): classical protein kinase C beta type [K19662; EC 2.7.11.13]
* PRKCG (101351254): classical protein kinase C gamma type [K19663; EC 2.7.11.13]
* PER1 (101347750): period circadian protein 1 [K21944]
* PER3 (101346080): period circadian protein 3 [K21945]
